Tetrahydrofolate interconversion in Seriola lalandi dorsalis

Class: One-carbon metabolism. Proteins placed by automatic annotation (unreviewed entries).

Member: glycine hydroxymethyltransferase (EC 2.1.2.1). Genes: ENSSLDG00000005054.1 (A0A3B4WU03), ENSSLDG00000019048.1 (A0A3B4Y0X6), ENSSLDG00000023367.1 (A0A3B4YPY8)
  (6R)-5,10-methylene-5,6,7,8-tetrahydrofolate + glycine + H2O = (6S)-5,6,7,8-tetrahydrofolate + L-serine [RHEA:15481]
Member: methylenetetrahydrofolate reductase (NADPH) (EC 1.5.1.53); methylenetetrahydrofolate reductase [NAD(P)H] (EC 1.5.1.20). Genes: ENSSLDG00000016286.1 (A0A3B4XRB9)
  (6S)-5-methyl-5,6,7,8-tetrahydrofolate + NADP(+) = (6R)-5,10-methylene-5,6,7,8-tetrahydrofolate + NADPH + H(+) [RHEA:19817]
Member: methenyltetrahydrofolate cyclohydrolase (EC 3.5.4.9); formate--tetrahydrofolate ligase (EC 6.3.4.3). Genes: ENSSLDG00000003198.1 (A0A3B4WHV3)
  (6R)-5,10-methenyltetrahydrofolate + H2O = (6R)-10-formyltetrahydrofolate + H(+) [RHEA:23700]
  (6S)-5,6,7,8-tetrahydrofolate + formate + ATP = (6R)-10-formyltetrahydrofolate + ADP + phosphate [RHEA:20221]
Other members. Genes: ENSSLDG00000008037.1 (A0A3B4WY20), ENSSLDG00000009155.1 (A0A3B4X235)
